# Protein homeostasis > ubiquitin-proteasome system > ubiquitin-fold protein conjugation > URM conjugation

Organism: Phyllostachys edulis
Source: MapMan bin assignment (PLAZA 5.0)

Protein homeostasis > ubiquitin-proteasome system > ubiquitin-fold protein conjugation > URM conjugation > ubiquitin-fold protein (URM1) (2):
PH02Gene32021, PH02Gene45971

Identifier: 19.2.2.7
Parent bin: Protein homeostasis > ubiquitin-proteasome system > ubiquitin-fold protein conjugation
Child terms with annotated genes: Protein homeostasis > ubiquitin-proteasome system > ubiquitin-fold protein conjugation > URM conjugation > ubiquitin-fold protein (URM1) (2)
